A KEGG organism pathway
Organism: Streptomyces albus (Prokaryotes > Bacteria > Actinomycetota > Streptomyces)
Derived from the reference map by orthology, which does not show that the pathway is active here.

[Reaction sequence 1 (genes listed for only part of it)]
1) Chorismate => 2-Amino-2-deoxyisochorismate. 2-Amino-2-deoxyisochorismate + L-Glutamate <=> Chorismate + L-Glutamine (R08956, EC 2.6.1.86). Catalysed by 2-amino-4-deoxychorismate synthase: SLNWT_4920, SLNWT_5765.
2) 2-Amino-2-deoxyisochorismate => (5S,6S)-6-Amino-5-hydroxycyclohexa-1,3-diene-1-carboxylate. 2-Amino-2-deoxyisochorismate + H2O <=> (5S,6S)-6-Amino-5-hydroxycyclohexa-1,3-diene-1-carboxylate + Pyruvate (R11463, EC 3.3.2.15). Catalysed by trans-2,3-dihydro-3-hydroxyanthranilic acid synthase: SLNWT_4919.
3) (5S,6S)-6-Amino-5-hydroxycyclohexa-1,3-diene-1-carboxylate <=> (1R,6S)-6-Amino-5-oxocyclohex-2-ene-1-carboxylate (R09707, EC 5.3.3.17). Catalysed by trans-2,3-dihydro-3-hydroxyanthranilate isomerase: SLNWT_0235.
4) (1R,6S)-6-Amino-5-oxocyclohex-2-ene-1-carboxylate => (1R,5aS,6R)-4a-Hydroxy-1,4,4a,5,5a,6,9,10a-octahydrophenazine-1,6-dicarboxylate. 2 (1R,6S)-6-Amino-5-oxocyclohex-2-ene-1-carboxylate <=> (1R,5aS,6R)-4a-Hydroxy-1,4,4a,5,5a,6,9,10a-octahydrophenazine-1,6-dicarboxylate + H2O (R11568). Catalysed by phenazine biosynthesis protein: SLNWT_7307.
5) (1R,5aS,6R)-4a-Hydroxy-1,4,4a,5,5a,6,9,10a-octahydrophenazine-1,6-dicarboxylate => (1R,6R)-1,4,5,5a,6,9-Hexahydrophenazine-1,6-dicarboxylate. (1R,5aS,6R)-4a-Hydroxy-1,4,4a,5,5a,6,9,10a-octahydrophenazine-1,6-dicarboxylate <=> (1R,6R)-1,4,5,5a,6,9-Hexahydrophenazine-1,6-dicarboxylate + H2O (R11569). Catalysed by phenazine biosynthesis protein: SLNWT_7307.
6) (1R,6R)-1,4,5,5a,6,9-Hexahydrophenazine-1,6-dicarboxylate => (1R,10aS)-1,4,10,10a-Tetrahydrophenazine-1-carboxylate. (1R,6R)-1,4,5,5a,6,9-Hexahydrophenazine-1,6-dicarboxylate + Oxygen <=> (1R,10aS)-1,4,10,10a-Tetrahydrophenazine-1-carboxylate + Hydrogen peroxide + CO2 (R11570). Non-enzymatic.
7) (1R,10aS)-1,4,10,10a-Tetrahydrophenazine-1-carboxylate => (10aS)-10,10a-Dihydrophenazine-1-carboxylate. (1R,10aS)-1,4,10,10a-Tetrahydrophenazine-1-carboxylate + Oxygen <=> (10aS)-10,10a-Dihydrophenazine-1-carboxylate + Hydrogen peroxide (R11491, EC 1.10.3.16). Catalysed by dihydrophenazinedicarboxylate synthase: SLNWT_0234.
8) (10aS)-10,10a-Dihydrophenazine-1-carboxylate <=> 5,10-Dihydrophenazine-1-carboxylate (R11576). Non-enzymatic.
9) 5,10-Dihydrophenazine-1-carboxylate => Phenazine-1-carboxylate. 5,10-Dihydrophenazine-1-carboxylate + Oxygen <=> Phenazine-1-carboxylate + Hydrogen peroxide (R11577). Non-enzymatic.
10) Phenazine-1-carboxylate => 5-Methylphenazine-1-carboxylate. Reaction R11533. No gene is listed for this step.
11) 5-Methylphenazine-1-carboxylate => Pyocyanine. Reaction R11346. No gene is listed for this step.

[Further reactions]
Chorismate => Anthranilate. Chorismate + L-Glutamine <=> Anthranilate + Pyruvate + L-Glutamate (R00986, EC 4.1.3.27). Catalysed by anthranilate synthase component I: SLNWT_5853.
(1R,6R)-1,4,5,5a,6,9-Hexahydrophenazine-1,6-dicarboxylate => (1R,10aS)-1,4,10,10a-Tetrahydrophenazine-1,6-dicarboxylate. (1R,6R)-1,4,5,5a,6,9-Hexahydrophenazine-1,6-dicarboxylate + Oxygen <=> (1R,10aS)-1,4,10,10a-Tetrahydrophenazine-1,6-dicarboxylate + Hydrogen peroxide (R11489, EC 1.10.3.16). Catalysed by dihydrophenazinedicarboxylate synthase: SLNWT_0234.
(1R,10aS)-1,4,10,10a-Tetrahydrophenazine-1,6-dicarboxylate => (5aS)-5,5a-Dihydrophenazine-1,6-dicarboxylate. (1R,10aS)-1,4,10,10a-Tetrahydrophenazine-1,6-dicarboxylate + Oxygen <=> (5aS)-5,5a-Dihydrophenazine-1,6-dicarboxylate + Hydrogen peroxide (R11490, EC 1.10.3.16). Catalysed by dihydrophenazinedicarboxylate synthase: SLNWT_0234.
(1R)-1,4,5,10-Tetrahydrophenazine-1-carboxylate => 5,10-Dihydrophenazine-1-carboxylate. (1R)-1,4,5,10-Tetrahydrophenazine-1-carboxylate + Oxygen <=> 5,10-Dihydrophenazine-1-carboxylate + Hydrogen peroxide (R11492, EC 1.10.3.16). Catalysed by dihydrophenazinedicarboxylate synthase: SLNWT_0234.

This pathway is Phenazine biosynthesis - Streptomyces albus.
KEGG pathway sals00405
Class: Metabolism > Biosynthesis of other secondary metabolites
